Organism: Pseudothauera lacus. Proteins placed by automatic annotation (unreviewed entries).

Sub-pathway: CoA from (R)-pantothenate
Step 1 of 5: pantothenate kinase (EC 2.7.1.33). Genes: coaX (C8261_13620, A0A2T4ICJ7)
  (R)-pantothenate + ATP = (R)-4'-phosphopantothenate + ADP + H(+) [RHEA:16373]
Step 3 of 5: phosphopantothenoylcysteine decarboxylase (EC 4.1.1.36); phosphopantothenate--cysteine ligase (CTP) (EC 6.3.2.5). Genes: coaBC (C8261_10730, A0A2T4IE61)
  N-[(R)-4-phosphopantothenoyl]-L-cysteine + H(+) = (R)-4'-phosphopantetheine + CO2 [RHEA:16793]
  (R)-4'-phosphopantothenate + L-cysteine + CTP = N-[(R)-4-phosphopantothenoyl]-L-cysteine + CMP + diphosphate + H(+) [RHEA:19397]
Step 4 of 5: pantetheine-phosphate adenylyltransferase (EC 2.7.7.3). Genes: coaD (C8261_07125, A0A2T4IFN6)
  (R)-4'-phosphopantetheine + ATP + H(+) = 3'-dephospho-CoA + diphosphate [RHEA:19801]
Step 5 of 5: dephospho-CoA kinase (EC 2.7.1.24). Genes: coaE (C8261_13635, A0A2T4ICI7)
  3'-dephospho-CoA + ATP = ADP + CoA + H(+) [RHEA:18245]

Pathway: coenzyme A biosynthesis (cofactor biosynthesis) in Pseudothauera lacus.
